C21-steroid hormone metabolism in Phainopepla nitens

Class: Lipid metabolism. Proteins placed by automatic annotation (unreviewed entries).

Member: cholesterol monooxygenase (side-chain-cleaving) (EC 1.14.15.6). Genes: Cyp11a1_1 (PHANIT_R06972, A0A7L1U341)
  6 reduced [adrenodoxin] + cholesterol + 3 O2 + 6 H(+) = 4-methylpentanal + pregnenolone + 6 oxidized [adrenodoxin] + 4 H2O [RHEA:35739]
